Pathway: Lipopolysaccharide biosynthesis - Vibrio fluvialis
KEGG pathway vfl00540
Organism: Vibrio fluvialis (Prokaryotes > Bacteria > other Gammaproteobacteria > Vibrio)
Projected from a reference pathway through KEGG orthologs, so not all of it need apply to this organism.
Class: Metabolism > Glycan biosynthesis and metabolism

Lipopolysaccharide (LPS) is the major component of the outer membrane of Gram-negative bacteria consisting of three domains: a hydrophobic anchor called lipid A, a non-repeating core oligosaccharide (OS) and a repetitive glycan polymer called O-antigen or O-polysaccharide (O-PS). The enzymes for the biosynthesis of lipid A are well conserved among Gram-negative bacterial species. The core OS connecting lipid A with O-antigen is divided into inner and outer parts. Five core types, K-12 and R1-R4, are identified in Escherichia coli, with the common inner part composed of Kdo (ketodeoxyoctulosonic acid) and Hep (heptose) residues and the outer part made of various sugar residues. O-antigen is the most variable part used for serotyping of pathogenic Escherichia coli, where about 170 types are known. All three domains are involved in toxicity, pathogenicity, antimicrobial resistance and other activities.

KDO2-lipid A biosynthesis, Raetz pathway, LpxL-LpxM type (module M00060, complete in this genome)
1) UDP-N-acetyl-alpha-D-glucosamine => UDP-3-O-(3-hydroxytetradecanoyl)-N-acetylglucosamine. (3R)-3-Hydroxytetradecanoyl-[acyl-carrier protein] + UDP-N-acetyl-alpha-D-glucosamine <=> Acyl-carrier protein + UDP-3-O-(3-hydroxytetradecanoyl)-N-acetylglucosamine (R04567, EC 2.3.1.129). Catalysed by UDP-N-acetylglucosamine acyltransferase: AL536_09190.
2) UDP-3-O-(3-hydroxytetradecanoyl)-N-acetylglucosamine => UDP-3-O-(3-hydroxytetradecanoyl)-D-glucosamine. UDP-3-O-(3-hydroxytetradecanoyl)-N-acetylglucosamine + H2O <=> UDP-3-O-(3-hydroxytetradecanoyl)-D-glucosamine + Acetate (R04587, EC 3.5.1.108). Catalysed by UDP-3-O-[3-hydroxymyristoyl] N-acetylglucosamine deacetylase: lpxC (AL536_17825).
3) UDP-3-O-(3-hydroxytetradecanoyl)-D-glucosamine => UDP-2,3-bis(3-hydroxytetradecanoyl)glucosamine. UDP-3-O-(3-hydroxytetradecanoyl)-D-glucosamine + (3R)-3-Hydroxytetradecanoyl-[acyl-carrier protein] <=> UDP-2,3-bis(3-hydroxytetradecanoyl)glucosamine + Acyl-carrier protein (R04550, EC 2.3.1.191). Catalysed by UDP-3-O-[3-hydroxymyristoyl] glucosamine N-acyltransferase: lpxD (AL536_09180).
4) UDP-2,3-bis(3-hydroxytetradecanoyl)glucosamine => Lipid X. UDP-2,3-bis(3-hydroxytetradecanoyl)glucosamine + H2O <=> UMP + Lipid X (R04549, EC 3.6.1.54). Catalysed by UDP-2,3-diacylglucosamine hydrolase: lpxH (AL536_15180).
5) UDP-2,3-bis(3-hydroxytetradecanoyl)glucosamine + Lipid X => Lipid A disaccharide. UDP-2,3-bis(3-hydroxytetradecanoyl)glucosamine + Lipid X <=> UDP + Lipid A disaccharide (R04606, EC 2.4.1.182). Catalysed by lipid-A-disaccharide synthase: AL536_09195.
6) Lipid A disaccharide => 2,3,2'3'-Tetrakis(3-hydroxytetradecanoyl)-D-glucosaminyl-1,6-beta-D-glucosamine 1,4'-bisphosphate. ATP + Lipid A disaccharide <=> ADP + 2,3,2'3'-Tetrakis(3-hydroxytetradecanoyl)-D-glucosaminyl-1,6-beta-D-glucosamine 1,4'-bisphosphate (R04657, EC 2.7.1.130). Catalysed by tetraacyldisaccharide 4'-kinase: AL536_15315.
7) 2,3,2'3'-Tetrakis(3-hydroxytetradecanoyl)-D-glucosaminyl-1,6-beta-D-glucosamine 1,4'-bisphosphate => 3-Deoxy-D-manno-octulosonyl-lipid IV(A). 2,3,2'3'-Tetrakis(3-hydroxytetradecanoyl)-D-glucosaminyl-1,6-beta-D-glucosamine 1,4'-bisphosphate + CMP-3-deoxy-D-manno-octulosonate <=> 3-Deoxy-D-manno-octulosonyl-lipid IV(A) + CMP (R04658, EC 2.4.99.12). Catalysed by 3-deoxy-D-manno-octulosonic-acid transferase: AL536_19680.
8) 3-Deoxy-D-manno-octulosonyl-lipid IV(A) => KDO2-lipid IVA. 3-Deoxy-D-manno-octulosonyl-lipid IV(A) + CMP-3-deoxy-D-manno-octulosonate <=> KDO2-lipid IVA + CMP (R05074, EC 2.4.99.13). Catalysed by 3-deoxy-D-manno-octulosonic-acid transferase: AL536_19680.
9) KDO2-lipid IVA => Lauroyl-KDO2-lipid IV(A). Dodecanoyl-[acyl-carrier protein] + KDO2-lipid IVA <=> Lauroyl-KDO2-lipid IV(A) + Acyl-carrier protein (R05146, EC 2.3.1.241). Catalysed by Kdo2-lipid IVA lauroyltransferase/acyltransferase: AL536_19770.
10) Lauroyl-KDO2-lipid IV(A) => KDO2-lipid A. Tetradecanoyl-[acp] + Lauroyl-KDO2-lipid IV(A) <=> KDO2-lipid A + Acyl-carrier protein (R05075, EC 2.3.1.243). Catalysed by lauroyl-Kdo2-lipid IVA myristoyltransferase: msbB (AL536_19660).

Further reactions
* 1-Dephospho-KDO2-lipid A => 1-PEtN-KDO2-lipid A. Phosphatidylethanolamine + 1-Dephospho-KDO2-lipid A <=> Diacylglycerol + 1-PEtN-KDO2-lipid A (R12202, EC 2.7.8.43). Catalysed by lipid A ethanolaminephosphotransferase: AL536_09360, AL536_11305.
* 4'-Dephosphorylated 1-PEtN-KDO-lipid A => H. pylori KDO-lipid A. 4'-Dephosphorylated 1-PEtN-KDO-lipid A + H2O <=> H. pylori KDO-lipid A + (R)-3-(Tetradecanoyloxy)hexadecanoic acid (R12204, EC 3.1.1.-). Catalysed by lipid A 3-O-deacylase: AL536_15260.
* Lipid IVB => Deacyl-lipid IVB. Lipid IVB + H2O <=> Deacyl-lipid IVB + (R)-3-Hydroxymyristic acid (R12198, EC 3.1.1.-). Catalysed by lipid A 3-O-deacylase: AL536_22760.
* 2,3,2'3'-Tetrakis(3-hydroxytetradecanoyl)-D-glucosaminyl-1,6-beta-D-glucosamine 1,4'-bisphosphate => Deacyl-lipid IVA. 2,3,2'3'-Tetrakis(3-hydroxytetradecanoyl)-D-glucosaminyl-1,6-beta-D-glucosamine 1,4'-bisphosphate + H2O <=> Deacyl-lipid IVA + (R)-3-Hydroxymyristic acid (R12199, EC 3.1.1.-). Catalysed by lipid A 3-O-deacylase: AL536_22760.
* 3-Deoxy-D-manno-octulosonyl-lipid IV(A) => 4-O-Phospho-alpha-Kdo-(2->6)-lipid IVA. 3-Deoxy-D-manno-octulosonyl-lipid IV(A) + ATP <=> 4-O-Phospho-alpha-Kdo-(2->6)-lipid IVA + ADP (R09767, EC 2.7.1.166). Catalysed by 3-deoxy-D-manno-octulosonic acid kinase: AL536_19690.
* (9Z)-Hexadec-9-enoyl-KDO2-lipid IV(A) => Palmitoleoyl-myristoyl-KDO2-lipid A. Tetradecanoyl-[acp] + (9Z)-Hexadec-9-enoyl-KDO2-lipid IV(A) <=> Palmitoleoyl-myristoyl-KDO2-lipid A + Acyl-carrier protein (R12197, EC 2.3.1.243). Catalysed by lauroyl-Kdo2-lipid IVA myristoyltransferase: msbB.
* KDO2-lipid A => KDO2-lipid A 1-(2-aminoethyl diphosphate). Phosphatidylethanolamine + KDO2-lipid A <=> Diacylglycerol + KDO2-lipid A 1-(2-aminoethyl diphosphate) (R11555, EC 2.7.8.43). Catalysed by lipid A ethanolaminephosphotransferase: AL536_09360, AL536_11305.
* KDO2-lipid A 1-(2-aminoethyl diphosphate) => KDO2-lipid A 1,4'-bis(2-aminoethyl diphosphate). Phosphatidylethanolamine + KDO2-lipid A 1-(2-aminoethyl diphosphate) <=> Diacylglycerol + KDO2-lipid A 1,4'-bis(2-aminoethyl diphosphate) (R11557, EC 2.7.8.43). Catalysed by lipid A ethanolaminephosphotransferase: AL536_09360, AL536_11305.
* KDO2-lipid A => 3'-O-Deacylated KDO2-lipid A. KDO2-lipid A + H2O <=> 3'-O-Deacylated KDO2-lipid A + (R)-3-(Tetradecanoyloxy)tetradecanoic acid (R12196, EC 3.1.1.-). Catalysed by lipid A 3-O-deacylase: AL536_15260.
* D-Arabinose 5-phosphate => 3-Deoxy-D-manno-octulosonate 8-phosphate. 3-Deoxy-D-manno-octulosonate 8-phosphate + Orthophosphate <=> Phosphoenolpyruvate + D-Arabinose 5-phosphate + H2O (R03254, EC 2.5.1.55). Catalysed by 2-dehydro-3-deoxyphosphooctonate aldolase (KDO 8-P synthase): AL536_09615.
* 3-Deoxy-D-manno-octulosonate 8-phosphate => 3-Deoxy-D-manno-octulosonate. 3-Deoxy-D-manno-octulosonate 8-phosphate + H2O <=> 3-Deoxy-D-manno-octulosonate + Orthophosphate (R03350, EC 3.1.3.45). Catalysed by 3-deoxy-D-manno-octulosonate 8-phosphate phosphatase (KDO 8-P phosphatase): AL536_22335.
* 3-Deoxy-D-manno-octulosonate => CMP-3-deoxy-D-manno-octulosonate. CTP + 3-Deoxy-D-manno-octulosonate <=> Diphosphate + CMP-3-deoxy-D-manno-octulosonate (R03351, EC 2.7.7.38). Catalysed by 3-deoxy-manno-octulosonate cytidylyltransferase (CMP-KDO synthetase): AL536_15305.
* Sedoheptulose 7-phosphate <=> D-glycero-beta-D-manno-Heptose 7-phosphate (R05645, EC 5.3.1.28). Catalysed by D-sedoheptulose 7-phosphate isomerase: gmhA (AL536_09275).
* D-glycero-beta-D-manno-Heptose 7-phosphate => D-glycero-beta-D-manno-Heptose 1,7-bisphosphate. ATP + D-glycero-beta-D-manno-Heptose 7-phosphate <=> ADP + D-glycero-beta-D-manno-Heptose 1,7-bisphosphate (R05646, EC 2.7.1.167). Catalysed by D-beta-D-heptose 7-phosphate kinase / D-beta-D-heptose 1-phosphate adenosyltransferase: AL536_08095.
* D-glycero-beta-D-manno-Heptose 1,7-bisphosphate => D-glycero-beta-D-manno-Heptose 1-phosphate. D-glycero-beta-D-manno-Heptose 1,7-bisphosphate + H2O <=> D-glycero-beta-D-manno-Heptose 1-phosphate + Orthophosphate (R05647, EC 3.1.3.82). Catalysed by D-glycero-D-manno-heptose 1,7-bisphosphate phosphatase: AL536_16535.
* D-glycero-beta-D-manno-Heptose 1-phosphate => ADP-D-glycero-beta-D-manno-heptose. ATP + D-glycero-beta-D-manno-Heptose 1-phosphate <=> Diphosphate + ADP-D-glycero-beta-D-manno-heptose (R05644, EC 2.7.7.70). Catalysed by D-beta-D-heptose 7-phosphate kinase / D-beta-D-heptose 1-phosphate adenosyltransferase: AL536_08095.
* ADP-D-glycero-beta-D-manno-heptose <=> ADP-L-glycero-beta-D-manno-heptose (R05176, EC 5.1.3.20). Catalysed by ADP-L-glycero-D-manno-heptose 6-epimerase: AL536_19650.
* Sedoheptulose 7-phosphate <=> D-glycero-alpha-D-manno-Heptose 7-phosphate (R09769, EC 5.3.1.28). Catalysed by D-sedoheptulose 7-phosphate isomerase: gmhA.
* D-glycero-alpha-D-manno-Heptose 1,7-bisphosphate => D-glycero-alpha-D-manno-Heptose 1-phosphate. D-glycero-alpha-D-manno-Heptose 1,7-bisphosphate + H2O <=> D-glycero-alpha-D-manno-Heptose 1-phosphate + Orthophosphate (R09771, EC 3.1.3.83). Catalysed by D-glycero-D-manno-heptose 1,7-bisphosphate phosphatase: AL536_16535.
* Octadecanoyl-[acyl-carrier protein] + H. pylori KDO2-lipid IVA <=> Stearoyl-KDO2-lipid IVA + Acyl-carrier protein (R12193, EC 2.3.1.-). Catalysed by Kdo2-lipid IVA lauroyltransferase/acyltransferase: AL536_19770.
* D-Arabinose 5-phosphate <=> D-Ribulose 5-phosphate (R01530, EC 5.3.1.13). Catalysed by arabinose-5-phosphate isomerase: AL536_22340.
* 3-Deoxy-D-manno-octulosonyl-lipid IV(A) + CMP-3-deoxy-D-manno-octulosonate <=> Di[3-deoxy-D-manno-octulosonyl]-lipid IV(A) + CMP (R06285, EC 2.4.99.13). Catalysed by 3-deoxy-D-manno-octulosonic-acid transferase: AL536_19680.

Other genes on the map
* waaF (AL536_19675): lipopolysaccharide heptosyltransferase II [K02843; EC 2.4.99.24]
* AL536_19665: hypothetical protein [K02847; EC 2.4.99.26]

Compounds on the reference map, across all species
UDP-N-acetyl-alpha-D-glucosamine; D-Ribulose 5-phosphate; Acyl-carrier protein; D-Arabinose 5-phosphate; 3-Deoxy-D-manno-octulosonate; Octadecanoyl-[acyl-carrier protein]; CMP-3-deoxy-D-manno-octulosonate; 3-Deoxy-D-manno-octulosonate 8-phosphate; UDP-2,3-bis(3-hydroxytetradecanoyl)glucosamine; UDP-3-O-(3-hydroxytetradecanoyl)-N-acetylglucosamine; Lipid X; 2,3,2'3'-Tetrakis(3-hydroxytetradecanoyl)-D-glucosaminyl-1,6-beta-D-glucosamine 1,4'-bisphosphate; Lipid A disaccharide; Dodecanoyl-[acyl-carrier protein]; Sedoheptulose 7-phosphate; Tetradecanoyl-[acp]; UDP-3-O-(3-hydroxytetradecanoyl)-D-glucosamine; 3-Deoxy-D-manno-octulosonyl-lipid IV(A); KDO2-lipid IVA; KDO2-lipid A; Lauroyl-KDO2-lipid IV(A); ADP-D-glycero-beta-D-manno-heptose; ADP-L-glycero-beta-D-manno-heptose; D-glycero-beta-D-manno-Heptose 7-phosphate; D-glycero-beta-D-manno-Heptose 1-phosphate; D-glycero-beta-D-manno-Heptose 1,7-bisphosphate; 4-O-Phospho-alpha-Kdo-(2->6)-lipid IVA; D-glycero-alpha-D-manno-Heptose 7-phosphate; D-glycero-alpha-D-manno-Heptose 1,7-bisphosphate; D-glycero-alpha-D-manno-Heptose 1-phosphate; GDP-D-glycero-alpha-D-manno-heptose; Lipid IIA; alpha-Kdo-(2->4)-alpha-Kdo-(2->6)-[4-P-L-Ara4N]-lipid A; (9Z)-Hexadec-9-enoyl-KDO2-lipid IV(A); KDO2-lipid A 1-diphosphate; PEtN-KDO2-lipid A; KDO2-lipid A 1-(2-aminoethyl diphosphate); KDO2-lipid A 1,4'-bis(2-aminoethyl diphosphate); Lipid IVB; Deacyl-lipid IVB; Deacyl-lipid IVA; H. pylori KDO2-lipid A; Palmitoleoyl-myristoyl-KDO2-lipid A; 3'-O-Deacylated KDO2-lipid A; C16-KDO2-lipid A; 1-Dephospho-KDO2-lipid A; 1-PEtN-KDO2-lipid A; 1-PEtN-KDO-lipid A; 4'-Dephosphorylated 1-PEtN-KDO-lipid A; H. pylori KDO-lipid A; Stearoyl-KDO2-lipid IVA; Lipid IIB; (S)-2-Hydroxymyristate-modified lipid A; H. pylori KDO2-lipid IVA

Modules complete in this genome
* KDO2-lipid A biosynthesis, Raetz pathway, LpxL-LpxM type (M00060)

Related pathways
* Pentose phosphate pathway; Amino sugar and nucleotide sugar metabolism
